MRPL51: predicted functional interactions
Reactome functional interaction network. Organism: Homo sapiens.

- MRPL51 has a predicted functional interaction (classifier score) with RPL36AL (0.88), TSFM (0.89).